Pathway: DNA replication - Leptothrix cholodnii
KEGG pathway lch03030
Organism: Leptothrix cholodnii (Prokaryotes > Bacteria > Betaproteobacteria > Leptothrix)
Projected from a reference pathway through KEGG orthologs, so not all of it need apply to this organism.
Class: Genetic Information Processing > Replication and repair

Genes:
Lcho_0024: DNA polymerase III, epsilon subunit [K02342; EC 2.7.7.7]
Lcho_0238: DNA polymerase III, epsilon subunit [K02342; EC 2.7.7.7]
Lcho_1041: DNA polymerase III, epsilon subunit [K02342; EC 2.7.7.7]
Lcho_2503: Exonuclease RNase T and DNA polymerase III [K02342; EC 2.7.7.7]
Lcho_0980: DNA polymerase III, alpha subunit [K02337; EC 2.7.7.7]
Lcho_1976: DNA polymerase III, subunits gamma and tau [K02343; EC 2.7.7.7]
Lcho_1879: DNA polymerase III, delta prime subunit [K02341; EC 2.7.7.7]
Lcho_0481: DNA polymerase III, delta subunit [K02340; EC 2.7.7.7]
Lcho_2594: DNA polymerase III chi subunit HolC [K02339; EC 2.7.7.7]
Lcho_0002: DNA polymerase III, beta subunit [K02338; EC 2.7.7.7]
Lcho_2826: replicative DNA helicase [K02314; EC 5.6.2.3]
Lcho_2561: DNA primase [K02316; EC 2.7.7.101]
Lcho_0555: single-strand binding protein [K03111]
Lcho_0780: single-strand binding protein [K03111]
Lcho_1970: ribonuclease H [K03469; EC 3.1.26.4]
Lcho_2836: Ribonuclease H [K03470; EC 3.1.26.4]
Lcho_1062: DNA polymerase I [K02335; EC 2.7.7.7]
Lcho_2505: DNA ligase, NAD-dependent [K01972; EC 6.5.1.2]
Lcho_4376: Superfamily I DNA and RNA helicase and helicase subunits-like protein [K10742; EC 5.6.2.3, 3.1.-.-]
